Pathway: Porphyrin metabolism - Enterobacter mori
KEGG pathway emor00860
Organism: Enterobacter mori (Prokaryotes > Bacteria > Enterobacteria > Enterobacter)
The steps and any description are KEGG's general ones. This genome's genes are matched to them by orthology.
Class: Metabolism > Metabolism of cofactors and vitamins

Porphyrins are a group of chemical compounds with the backbone ring structure consisting of four linked pyrrole units. Metal complexes of porphyrins, as well as those of corrinoids with the one-carbon shorter ring structure, play important biological roles. They include iron-containing heme, magnesium-containing chlorophyll, nickel-containing coenzyme F430 and cobalt-containing cobamide (such as vitamin B12 coenzyme) as shown in this map.

Heme biosynthesis, plants and bacteria, glutamate => heme (module M00121, complete in this genome):
1. L-Glutamate => L-Glutamyl-tRNA(Glu). tRNA(Glu) + L-Glutamate + ATP <=> L-Glutamyl-tRNA(Glu) + Diphosphate + AMP (R05578, EC 6.1.1.17). Catalysed by glutamyl-tRNA synthetase: gltX (L6Y89_15550).
2. L-Glutamyl-tRNA(Glu) => (S)-4-Amino-5-oxopentanoate. L-Glutamyl-tRNA(Glu) + NADPH + H+ <=> (S)-4-Amino-5-oxopentanoate + tRNA(Glu) + NADP+ (R04109, EC 1.2.1.70). Catalysed by glutamyl-tRNA reductase: hemA (L6Y89_12370).
3. (S)-4-Amino-5-oxopentanoate => 5-Aminolevulinate. 5-Aminolevulinate <=> (S)-4-Amino-5-oxopentanoate (R02272, EC 5.4.3.8). Catalysed by glutamate-1-semialdehyde 2,1-aminomutase: hemL (L6Y89_03790).
4. 5-Aminolevulinate => Porphobilinogen. 2 5-Aminolevulinate <=> Porphobilinogen + 2 H2O (R00036, EC 4.2.1.24). Catalysed by porphobilinogen synthase: hemB (L6Y89_04465).
5. Porphobilinogen => Hydroxymethylbilane. 4 Porphobilinogen + H2O <=> Hydroxymethylbilane + 4 Ammonia (R00084, EC 2.5.1.61). Catalysed by hydroxymethylbilane synthase: hemC (L6Y89_00740).
6. Hydroxymethylbilane => Uroporphyrinogen III. Hydroxymethylbilane <=> Uroporphyrinogen III + H2O (R03165, EC 4.2.1.75). Catalysed by uroporphyrinogen-III synthase: hemD (L6Y89_00735).
7. Uroporphyrinogen III => Coproporphyrinogen III. Uroporphyrinogen III <=> Coproporphyrinogen III + 4 CO2 (R03197, EC 4.1.1.37). Catalysed by uroporphyrinogen decarboxylase: hemE (L6Y89_01150).
8. Coproporphyrinogen III => Protoporphyrinogen IX. Coproporphyrinogen III + Oxygen <=> Protoporphyrinogen IX + 2 CO2 + 2 H2O (R03220, EC 1.3.3.3). Catalysed by coproporphyrinogen III oxidase: hemF (L6Y89_15690). Alternatively: Coproporphyrinogen III + 2 S-Adenosyl-L-methionine <=> Protoporphyrinogen IX + 2 CO2 + 2 L-Methionine + 2 5'-Deoxyadenosine (R06895, EC 1.3.98.3). Catalysed by oxygen-independent coproporphyrinogen III oxidase: hemN (L6Y89_22070).
9. Protoporphyrinogen IX => Protoporphyrin. Protoporphyrinogen IX + 3 Quinone <=> Protoporphyrin + 3 Hydroquinone (R09489, EC 1.3.5.3). Catalysed by menaquinone-dependent protoporphyrinogen oxidase: hemG (L6Y89_21250).
10. Protoporphyrin => Heme. Protoporphyrin + Fe2+ <=> Heme + 2 H+ (R00310, EC 4.98.1.1). Catalysed by protoporphyrin/coproporphyrin ferrochelatase: hemH (L6Y89_05060).

Siroheme biosynthesis, glutamyl-tRNA => siroheme (module M00846, complete in this genome):
1. L-Glutamyl-tRNA(Glu) => (S)-4-Amino-5-oxopentanoate. Reaction R04109 (hemA), as in step 2 of module M00121.
2. (S)-4-Amino-5-oxopentanoate => 5-Aminolevulinate. Reaction R02272 (hemL), as in step 3 of module M00121.
3. 5-Aminolevulinate => Porphobilinogen. Reaction R00036 (hemB), as in step 4 of module M00121.
4. Porphobilinogen => Hydroxymethylbilane. Reaction R00084 (hemC), as in step 5 of module M00121.
5. Hydroxymethylbilane => Uroporphyrinogen III. Reaction R03165 (hemD), as in step 6 of module M00121.
6. Uroporphyrinogen III => Precorrin 2. 2 S-Adenosyl-L-methionine + Uroporphyrinogen III <=> 2 S-Adenosyl-L-homocysteine + Precorrin 2 (R03194, EC 2.1.1.107). Catalysed by uroporphyrin-III C-methyltransferase / precorrin-2 dehydrogenase / sirohydrochlorin ferrochelatase: cysG (L6Y89_17215), cysG (L6Y89_20455); uroporphyrin-III C-methyltransferase: hemX (L6Y89_00730).
7. Precorrin 2 => Sirohydrochlorin. Precorrin 2 + NAD+ <=> Sirohydrochlorin + NADH + H+ (R03947, EC 1.3.1.76). Catalysed by uroporphyrin-III C-methyltransferase / precorrin-2 dehydrogenase / sirohydrochlorin ferrochelatase: cysG.
8. Sirohydrochlorin => Siroheme. Siroheme + 2 H+ <=> Fe2+ + Sirohydrochlorin (R02864, EC 4.99.1.4). Catalysed by uroporphyrin-III C-methyltransferase / precorrin-2 dehydrogenase / sirohydrochlorin ferrochelatase: cysG.

Further reactions:
- Cob(II)yrinate a,c diamide => Adenosyl cobyrinate a,c diamide. 2 ATP + 2 Cob(II)yrinate a,c diamide + [Reduced NADPH---hemoprotein reductase] <=> 2 Triphosphate + 2 Adenosyl cobyrinate a,c diamide + [Oxidized NADPH---hemoprotein reductase] (R12184, EC 2.5.1.17). Catalysed by cob(I)alamin adenosyltransferase: cobO (L6Y89_11965).
- Coproporphyrin III => Fe-coproporphyrin III. Fe-coproporphyrin III + 2 H+ <=> Coproporphyrin III + Fe2+ (R11329, EC 4.99.1.9). Catalysed by protoporphyrin/coproporphyrin ferrochelatase: hemH.
- Cob(I)yrinate a,c diamide => Adenosyl cobyrinate a,c diamide. Cob(I)yrinate a,c diamide + ATP <=> Adenosyl cobyrinate a,c diamide + Triphosphate (R05220, EC 2.5.1.17). Catalysed by cob(I)alamin adenosyltransferase: cobO.
- Uroporphyrinogen I => Coproporphyrinogen I. Uroporphyrinogen I <=> Coproporphyrinogen I + 4 CO2 (R04972, EC 4.1.1.37). Catalysed by uroporphyrinogen decarboxylase: hemE.
- Fe2+ => Fe3+. Oxygen + 4 Fe2+ + 4 H+ <=> 4 Fe3+ + 2 H2O (R00078, EC 1.16.3.1). Catalysed by bacterioferritin: bfr (L6Y89_20255).
- Heme => Heme O. Heme + H2O + trans,trans-Farnesyl diphosphate <=> Heme O + Diphosphate (R07411, EC 2.5.1.141). Catalysed by heme o synthase: cyoE (L6Y89_04755).
- Cob(I)alamin => Cobamide coenzyme. ATP + Cob(I)alamin <=> Triphosphate + Cobamide coenzyme (R01492, EC 2.5.1.17). Catalysed by cob(I)alamin adenosyltransferase: cobO.
- Cobinamide => Adenosyl cobinamide. ATP + Cobinamide <=> Triphosphate + Adenosyl cobinamide (R07268, EC 2.5.1.17). Catalysed by cob(I)alamin adenosyltransferase: cobO.

Modules complete in this genome:
- Heme biosynthesis, plants and bacteria, glutamate => heme (M00121)
- Siroheme biosynthesis, glutamyl-tRNA => siroheme (M00846)
